L-arginine biosynthesis in Vreelandella aquamarina

Class: Amino-acid biosynthesis. Proteins placed by automatic annotation (unreviewed entries).

Sub-pathway: N(2)-acetyl-L-ornithine from L-glutamate
Step 1 of 4: amino-acid N-acetyltransferase (EC 2.3.1.1). Genes: argA (HMEPL2_33150, A0A0D7UVX0)
  L-glutamate + acetyl-CoA = N-acetyl-L-glutamate + CoA + H(+) [RHEA:24292]
Step 1 of 4: amino-acid N-acetyltransferase (EC 2.3.1.1); glutamate N-acetyltransferase (EC 2.3.1.35). Genes: argJ (HMEPL2_08600, A0A6F8X9F3)
  L-glutamate + acetyl-CoA = N-acetyl-L-glutamate + CoA + H(+) [RHEA:24292]
  N(2)-acetyl-L-ornithine + L-glutamate = N-acetyl-L-glutamate + L-ornithine [RHEA:15349]
Step 2 of 4: acetylglutamate kinase (EC 2.7.2.8). Genes: argB (HMEPL2_30210, A0A0D7UWH3)
  N-acetyl-L-glutamate + ATP = N-acetyl-L-glutamyl 5-phosphate + ADP [RHEA:14629]
Step 3 of 4: N-acetyl-gamma-glutamyl-phosphate reductase (EC 1.2.1.38). Genes: argC (HMEPL2_24160, A0A6F8XEG8)
  N-acetyl-L-glutamate 5-semialdehyde + phosphate + NADP(+) = N-acetyl-L-glutamyl 5-phosphate + NADPH + H(+) [RHEA:21588]
Step 4 of 4: acetylornithine transaminase (EC 2.6.1.11). Genes: argD (HMEPL2_13390, A0A6F8XA72)
  N(2)-acetyl-L-ornithine + 2-oxoglutarate = N-acetyl-L-glutamate 5-semialdehyde + L-glutamate [RHEA:18049]

Sub-pathway: carbamoyl phosphate from bicarbonate
Step 1 of 1: carbamoyl-phosphate synthase (glutamine-hydrolyzing) (EC 6.3.5.5). Genes: carA (HMEPL2_27560, A0A6F8XFG3)
  hydrogencarbonate + L-glutamine + 2 ATP + H2O = carbamoyl phosphate + L-glutamate + 2 ADP + phosphate + 2 H(+) [RHEA:18633]
  L-glutamine + H2O = L-glutamate + NH4(+) [RHEA:15889]
Step 1 of 1: carbamoyl-phosphate synthase (glutamine-hydrolyzing) (EC 6.3.5.5); carbamoyl-phosphate synthase (ammonia) (EC 6.3.4.16). Genes: carB (HMEPL2_27570, A0A6F8XDT8)
  hydrogencarbonate + L-glutamine + 2 ATP + H2O = carbamoyl phosphate + L-glutamate + 2 ADP + phosphate + 2 H(+) [RHEA:18633]
  hydrogencarbonate + NH4(+) + 2 ATP = carbamoyl phosphate + 2 ADP + phosphate + 2 H(+) [RHEA:18029]

Sub-pathway: L-arginine from L-ornithine and carbamoyl phosphate
Step 2 of 3: argininosuccinate synthase (EC 6.3.4.5). Genes: argG (HMEPL2_03950, A0A0D7V164)
  L-citrulline + L-aspartate + ATP = 2-(N(omega)-L-arginino)succinate + AMP + diphosphate + H(+) [RHEA:10932]
Step 3 of 3: argininosuccinate lyase (EC 4.3.2.1). Genes: argH (HMEPL2_22980, A0A6F8XFU0)
  2-(N(omega)-L-arginino)succinate = fumarate + L-arginine [RHEA:24020]
